A KEGG organism pathway
Organism: Vibrio sabulosilitoris MAO6
Derived from the reference map by orthology, which does not show that the pathway is active here.
Only part of this genome's gene assignments is listed here.

Reactions
  Pyruvate => (S)-2-Acetolactate. (S)-2-Acetolactate + CO2 <=> 2 Pyruvate (R00226, EC 2.2.1.6). Catalysed by acetolactate synthase I/III small subunit: ilvN (MAO6_30250).
  Itaconate <=> Itaconyl-CoA. ATP + Itaconate + CoA <=> ADP + Orthophosphate + Itaconyl-CoA (R02404, EC 6.2.1.5). Catalysed by succinyl-CoA synthetase alpha subunit: sucD (MAO6_26690); succinyl-CoA synthetase beta subunit: sucC (MAO6_26700).

This pathway is C5-Branched dibasic acid metabolism - Vibrio sabulosilitoris MAO6.
KEGG pathway vsb00660
Class: Metabolism > Carbohydrate metabolism
